Organism: Citrus clementina
Source: MapMan bin assignment (PLAZA 5.0)

Genes assigned to this bin (1):
- LOC18045887 (magnesium/proton exchanger)

MapMan bin: Solute transport > carrier-mediated transport > CDF superfamily > CaCA family > magnesium cation:proton antiporter (MHX)
Identifier: 24.2.9.1.3
Parent bin: Solute transport > carrier-mediated transport > CDF superfamily > CaCA family
